Fatty acid beta-oxidation in Cesiribacter andamanensis AMV16

Class: Lipid metabolism. Proteins placed by automatic annotation (unreviewed entries).

Member: 3-hydroxyacyl-CoA dehydrogenase (EC 1.1.1.35). Genes: ADICEAN_00177 (M7NSR0)
  a (3S)-3-hydroxyacyl-CoA + NAD(+) = a 3-oxoacyl-CoA + NADH + H(+) [RHEA:22432]
